Pathway: Riboflavin metabolism - Cronobacter dublinensis
KEGG pathway cdm00740
Organism: Cronobacter dublinensis (Prokaryotes > Bacteria > Enterobacteria > Cronobacter)
Genes are placed on KEGG's reference pathway by orthology. The organism may not use every step.
Class: Metabolism > Metabolism of cofactors and vitamins

Riboflavin biosynthesis, plants and bacteria, GTP => riboflavin/FMN/FAD (module M00125, complete in this genome)
1. GTP => 2,5-Diamino-6-(5-phospho-D-ribosylamino)pyrimidin-4(3H)-one. GTP + 4 H2O <=> Formate + 2,5-Diamino-6-(5-phospho-D-ribosylamino)pyrimidin-4(3H)-one + 2 Orthophosphate (R00425, EC 3.5.4.25). Catalysed by GTP cyclohydrolase II: ribA (AFK67_10865).
2. 2,5-Diamino-6-(5-phospho-D-ribosylamino)pyrimidin-4(3H)-one => 5-Amino-6-(5'-phosphoribosylamino)uracil. 2,5-Diamino-6-(5-phospho-D-ribosylamino)pyrimidin-4(3H)-one + H2O <=> 5-Amino-6-(5'-phosphoribosylamino)uracil + Ammonia (R03459, EC 3.5.4.26). Catalysed by diaminohydroxyphosphoribosylaminopyrimidine deaminase / 5-amino-6-(5-phosphoribosylamino)uracil reductase: ribD (AFK67_04955).
3. 5-Amino-6-(5'-phosphoribosylamino)uracil => 5-Amino-6-(5'-phospho-D-ribitylamino)uracil. 5-Amino-6-(5'-phospho-D-ribitylamino)uracil + NADP+ <=> 5-Amino-6-(5'-phosphoribosylamino)uracil + NADPH + H+ (R03458, EC 1.1.1.193). Catalysed by diaminohydroxyphosphoribosylaminopyrimidine deaminase / 5-amino-6-(5-phosphoribosylamino)uracil reductase: ribD.
4. 5-Amino-6-(5'-phospho-D-ribitylamino)uracil => 5-Amino-6-(1-D-ribitylamino)uracil. 5-Amino-6-(5'-phospho-D-ribitylamino)uracil + H2O <=> 5-Amino-6-(1-D-ribitylamino)uracil + Orthophosphate (R07280, EC 3.1.3.104). Catalysed by FMN hydrolase / 5-amino-6-(5-phospho-D-ribitylamino)uracil phosphatase: AFK67_06890; FMN hydrolase / 5-amino-6-(5-phospho-D-ribitylamino)uracil phosphatase: AFK67_01375.
5. New starting compound: D-Ribulose 5-phosphate => L-3,4-Dihydroxybutan-2-one 4-phosphate. D-Ribulose 5-phosphate <=> L-3,4-Dihydroxybutan-2-one 4-phosphate + Formate (R07281, EC 4.1.99.12). Catalysed by 3,4-dihydroxy 2-butanone 4-phosphate synthase: ribB (AFK67_17275).
6. 5-Amino-6-(1-D-ribitylamino)uracil + L-3,4-Dihydroxybutan-2-one 4-phosphate => 6,7-Dimethyl-8-(D-ribityl)lumazine. 5-Amino-6-(1-D-ribitylamino)uracil + L-3,4-Dihydroxybutan-2-one 4-phosphate <=> 6,7-Dimethyl-8-(D-ribityl)lumazine + 2 H2O + Orthophosphate (R04457, EC 2.5.1.78). Catalysed by 6,7-dimethyl-8-ribityllumazine synthase: ribH (AFK67_04960).
7. 6,7-Dimethyl-8-(D-ribityl)lumazine => Riboflavin. 2 6,7-Dimethyl-8-(D-ribityl)lumazine <=> Riboflavin + 5-Amino-6-(1-D-ribitylamino)uracil (R00066, EC 2.5.1.9). Catalysed by riboflavin synthase: AFK67_09075.
8. Riboflavin => FMN. ATP + Riboflavin <=> ADP + FMN (R00549, EC 2.7.1.26). Catalysed by riboflavin kinase / FMN adenylyltransferase: AFK67_03365.
9. FMN => FAD. ATP + FMN <=> Diphosphate + FAD (R00161, EC 2.7.7.2). Catalysed by riboflavin kinase / FMN adenylyltransferase: AFK67_03365.

Further reactions
* FMN => Riboflavin. FMN + H2O <=> Riboflavin + Orthophosphate (R00548, EC 3.1.3.102). Catalysed by FMN hydrolase / 5-amino-6-(5-phospho-D-ribitylamino)uracil phosphatase: AFK67_06890; FMN hydrolase / 5-amino-6-(5-phospho-D-ribitylamino)uracil phosphatase: AFK67_01375.
* Riboflavin => Reduced riboflavin. Reduced riboflavin + NADP+ <=> Riboflavin + NADPH + H+ (R05707, EC 1.5.1.41). Catalysed by NAD(P)H-flavin reductase: fre (AFK67_01520).
* FMN => Reduced FMN. Reduced FMN + NAD+ <=> FMN + NADH + H+ (R05705, EC 1.5.1.41). Catalysed by NAD(P)H-flavin reductase: fre.
* Dimethylallyl phosphate + Reduced FMN => Prenylated FMNH2. Dimethylallyl phosphate + Reduced FMN <=> Prenylated FMNH2 + Orthophosphate (R11225, EC 2.5.1.129). Catalysed by flavin prenyltransferase: AFK67_14335, AFK67_16360.
* FMN => Reduced FMN. Reduced FMN + NADP+ <=> FMN + NADPH + H+ (R05706, EC 1.5.1.38). Catalysed by FMN reductase: AFK67_07365.
* Riboflavin => Reduced riboflavin. Reduced riboflavin + NAD+ <=> Riboflavin + NADH + H+ (R09750, EC 1.5.1.41). Catalysed by NAD(P)H-flavin reductase: fre.
* Dimethylallyl diphosphate => Dimethylallyl phosphate. Dimethylallyl diphosphate + H2O <=> Dimethylallyl phosphate + Orthophosphate (R12896, EC 3.6.1.-). Catalysed by ADP-ribose diphosphatase: nudF (AFK67_17245); phosphatase NudJ: AFK67_08160.
* Prenol => Dimethylallyl phosphate. Prenol + ATP <=> Dimethylallyl phosphate + ADP (R12897, EC 2.7.1.-). Catalysed by hydroxyethylthiazole kinase: AFK67_13390.

Compounds on the reference map, across all species
FAD; GTP; FMN; D-Ribulose 5-phosphate; Dimethylallyl diphosphate; Riboflavin; Ribitol; Reduced riboflavin; 5-Amino-6-(5'-phosphoribosylamino)uracil; 2,5-Diamino-6-(5-phospho-D-ribosylamino)pyrimidin-4(3H)-one; FADH2; Prenol; Lumichrome; Reduced FMN; Dimethylbenzimidazole; 6,7-Dimethyl-8-(D-ribityl)lumazine; 5-Amino-6-(5'-phospho-D-ribitylamino)uracil; 5-Amino-6-(1-D-ribitylamino)uracil; 7-Hydroxy-6-methyl-8-ribityllumazine; L-3,4-Dihydroxybutan-2-one 4-phosphate; 2-Amino-5-formylamino-6-(5-phospho-D-ribosylamino)pyrimidin-4(3H)-one; 2,5-Diamino-6-(5-phospho-D-ribitylamino)pyrimidin-4(3H)-one; Dimethylallyl phosphate; Prenylated FMNH2

Modules complete in this genome
* Riboflavin biosynthesis, plants and bacteria, GTP => riboflavin/FMN/FAD (M00125)

Related pathways
* Pentose phosphate pathway; Pentose and glucuronate interconversions; Purine metabolism; Porphyrin metabolism; Terpenoid backbone biosynthesis
